A KEGG organism pathway
Organism: Bipolaris sorokiniana (Eukaryotes > Fungi > Ascomycetes > Dothideomycetes)
Genes are placed on KEGG's reference pathway by orthology. The organism may not use every step.

[Reactions]
* Acetyl phosphate <=> Acetate. ATP + Acetate <=> ADP + Acetyl phosphate (R00315, EC 2.7.2.1). Catalysed by acetate kinase: COCSADRAFT_37544.
* L-Cysteine => 3-Sulfino-L-alanine. L-Cysteine + Oxygen <=> 3-Sulfino-L-alanine (R00893, EC 1.13.11.20). Catalysed by cysteine dioxygenase: COCSADRAFT_41333.
* L-Cysteate => Taurine. L-Cysteate <=> Taurine + CO2 (R01682, EC 4.1.1.15). Catalysed by glutamate decarboxylase: COCSADRAFT_343244, COCSADRAFT_134319, COCSADRAFT_154177, COCSADRAFT_195126.
* L-Glutamate => 2-Oxoglutarate. L-Glutamate + NAD+ + H2O <=> 2-Oxoglutarate + Ammonia + NADH + H+ (R00243, EC 1.4.1.2). Catalysed by glutamate dehydrogenase: COCSADRAFT_37268.
* Taurine => 5-L-Glutamyl-taurine. (5-L-Glutamyl)-peptide + Taurine <=> Peptide + 5-L-Glutamyl-taurine (R01687, EC 2.3.2.2). Catalysed by gamma-glutamyltranspeptidase / glutathione hydrolase: COCSADRAFT_349745, COCSADRAFT_147404.
* 3-Sulfino-L-alanine => Hypotaurine. 3-Sulfino-L-alanine <=> Hypotaurine + CO2 (R02466, EC 4.1.1.15). Catalysed by glutamate decarboxylase: COCSADRAFT_343244, COCSADRAFT_134319, COCSADRAFT_154177, COCSADRAFT_195126.
* Hypotaurine => Taurine. Hypotaurine + NADPH + H+ + Oxygen <=> Taurine + NADP+ + H2O (R12959, EC 1.8.1.-). Catalysed by dimethylaniline monooxygenase (N-oxide forming) / hypotaurine monooxygenase: COCSADRAFT_40805.

The pathway described above: Taurine and hypotaurine metabolism - Bipolaris sorokiniana
KEGG pathway bsc00430
Class: Metabolism > Metabolism of other amino acids
